Transport in Vibrio splendidus (part 1 of 2)
Subsystem of Vibrio_splendidus_S43_bc38_testmultiplegenomes (TheMEMOLab/SalmonMicrobialGenomeAtlas_SMGA), a genome-scale metabolic model of Vibrio splendidus. It holds 175 reactions and 242 genes.
The model file names no subsystems; reactions are grouped by the subsystem or pathway that their identifiers have in BiGG, VMH, KEGG or MetaCyc, so a group may be only a fragment of its pathway.

reaction | equation | compartment | EC | gene rule | PMID
R_rxn02005: trehalose transport via PEP Pyr PTS | Trehalose [extracellular space] + Phosphoenolpyruvate [cytosol] ⇌ Pyruvate [cytosol] + Alpha,alpha'-Trehalose 6-phosphate [cytosol] | several | - | Vibrio_splendidus_S43_bc38__testmultiplegenomes.RAST.CDS.698 or Vibrio_splendidus_S43_bc38__testmultiplegenomes.RAST.CDS.698 or Vibrio_splendidus_S43_bc38__testmultiplegenomes.RAST.CDS.807 | -
R_rxn05485: N Acetyl D glucosamine transport via PEP Pyr PTS | N-Acetyl-D-glucosamine [extracellular space] + Phosphoenolpyruvate [cytosol] ⇌ Pyruvate [cytosol] + N-Acetyl-D-glucosamine 6-phosphate [cytosol] | several | - | Vibrio_splendidus_S43_bc38__testmultiplegenomes.RAST.CDS.807 | -
R_rxn05501: arbutin transport via PEP Pyr PTS | Arbutin [extracellular space] + Phosphoenolpyruvate [cytosol] ⇌ Pyruvate [cytosol] + Arbutin 6-phosphate [cytosol] | several | - | Vibrio_splendidus_S43_bc38__testmultiplegenomes.RAST.CDS.807 | -
R_rxn05560: D fructose transport via PEP Pyr PTS | D-Fructose [extracellular space] + Phosphoenolpyruvate [cytosol] ⇌ Pyruvate [cytosol] + D-Fructose 1-phosphate [cytosol] | several | - | (Vibrio_splendidus_S43_bc38__testmultiplegenomes.RAST.CDS.4040 or Vibrio_splendidus_S43_bc38__testmultiplegenomes.RAST.CDS.3681) or Vibrio_splendidus_S43_bc38__testmultiplegenomes.RAST.CDS.807 or Vibrio_splendidus_S43_bc38__testmultiplegenomes.RAST.CDS.3681 or (Vibrio_splendidus_S43_bc38__testmultiplegenomes.RAST.CDS.4040 or Vibrio_splendidus_S43_bc38__testmultiplegenomes.RAST.CDS.3683 or Vibrio_splendidus_S43_bc38__testmultiplegenomes.RAST.CDS.4047) or (Vibrio_splendidus_S43_bc38__testmultiplegenomes.RAST.CDS.4047 or Vibrio_splendidus_S43_bc38__testmultiplegenomes.RAST.CDS.3683 or Vibrio_splendidus_S43_bc38__testmultiplegenomes.RAST.CDS.4040) | -
R_rxn05567: Galactitol transport via PEP Pyr PTS | Galactitol [extracellular space] + Phosphoenolpyruvate [cytosol] ⇌ Pyruvate [cytosol] + Galactitol 1-phosphate [cytosol] | several | - | Vibrio_splendidus_S43_bc38__testmultiplegenomes.RAST.CDS.807 | -
R_rxn05569: D glucosamine transport via PEP Pyr PTS | D-Glucosamine [extracellular space] + Phosphoenolpyruvate [cytosol] ⇌ Pyruvate [cytosol] + D-Glucosamine 6-phosphate [cytosol] | several | - | Vibrio_splendidus_S43_bc38__testmultiplegenomes.RAST.CDS.807 | -
R_rxn05607: maltose transport via PEP Pyr PTS | Maltose [extracellular space] + Phosphoenolpyruvate [cytosol] ⇌ Pyruvate [cytosol] + Maltose 6'-phosphate [cytosol] | several | - | (Vibrio_splendidus_S43_bc38__testmultiplegenomes.RAST.CDS.4547 or Vibrio_splendidus_S43_bc38__testmultiplegenomes.RAST.CDS.691) or Vibrio_splendidus_S43_bc38__testmultiplegenomes.RAST.CDS.807 | -
R_rxn05610: D mannose transport via PEP Pyr PTS | D-Mannose [extracellular space] + Phosphoenolpyruvate [cytosol] ⇌ Pyruvate [cytosol] + D-Mannose 6-phosphate [cytosol] | several | - | Vibrio_splendidus_S43_bc38__testmultiplegenomes.RAST.CDS.807 or Vibrio_splendidus_S43_bc38__testmultiplegenomes.RAST.CDS.4044 or Vibrio_splendidus_S43_bc38__testmultiplegenomes.RAST.CDS.4044 or Vibrio_splendidus_S43_bc38__testmultiplegenomes.RAST.CDS.4044 | -
R_rxn08879: Mannose 6 phosphate transport via phosphate antiport periplasm | 2 Phosphate [cytosol] + D-Mannose 6-phosphate [extracellular space] ⇌ 2 Phosphate [extracellular space] + D-Mannose 6-phosphate [cytosol] | several | - | Vibrio_splendidus_S43_bc38__testmultiplegenomes.RAST.CDS.4211 | -
R_rxn05617: mannitol transport via PEP Pyr PTS | D-Mannitol [extracellular space] + Phosphoenolpyruvate [cytosol] ⇌ Pyruvate [cytosol] + D-Mannitol 1-phosphate [cytosol] | several | - | Vibrio_splendidus_S43_bc38__testmultiplegenomes.RAST.CDS.807 or Vibrio_splendidus_S43_bc38__testmultiplegenomes.RAST.CDS.4244 or Vibrio_splendidus_S43_bc38__testmultiplegenomes.RAST.CDS.4244 or Vibrio_splendidus_S43_bc38__testmultiplegenomes.RAST.CDS.4244 | -
R_rxn05647: salicin transport via PEP Pyr PTS | Salicin [extracellular space] + Phosphoenolpyruvate [cytosol] ⇌ Pyruvate [cytosol] + salc6p [cytosol] | several | - | Vibrio_splendidus_S43_bc38__testmultiplegenomes.RAST.CDS.807 | -
R_rxn05655: sucrose transport via PEP Pyr PTS | Sucrose [extracellular space] + Phosphoenolpyruvate [cytosol] ⇌ Pyruvate [cytosol] + Sucrose 6-phosphate [cytosol] | several | - | Vibrio_splendidus_S43_bc38__testmultiplegenomes.RAST.CDS.807 | -
R_rxn08882: RXN0 2522cp | 2(alpha-D-Mannosyl)-D-glycerate [extracellular space] + Phosphoenolpyruvate [cytosol] ⇌ Pyruvate [cytosol] + 2(alpha-D-Mannosyl-6-phosphate)-D-glycerate [cytosol] | several | - | Vibrio_splendidus_S43_bc38__testmultiplegenomes.RAST.CDS.5012 or Vibrio_splendidus_S43_bc38__testmultiplegenomes.RAST.CDS.5012 or Vibrio_splendidus_S43_bc38__testmultiplegenomes.RAST.CDS.5012 | -
R_rxn09242: D sorbitol transport via PEP Pyr PTS periplasm | D-Sorbitol [extracellular space] + Phosphoenolpyruvate [cytosol] ⇌ Pyruvate [cytosol] + D-Sorbitol 6-phosphate [cytosol] | several | - | Vibrio_splendidus_S43_bc38__testmultiplegenomes.RAST.CDS.807 | -
R_rxn05145: phosphate transporting ATPase | ATP [cytosol] + H2O [cytosol] + Phosphate [extracellular space] → H+ [cytosol] + ADP [cytosol] + 2 Phosphate [cytosol] | several | 3.6.3.27, 3.A.1.7.-, 7.3.2.1 | (Vibrio_splendidus_S43_bc38__testmultiplegenomes.RAST.CDS.4752 or Vibrio_splendidus_S43_bc38__testmultiplegenomes.RAST.CDS.2693 or Vibrio_splendidus_S43_bc38__testmultiplegenomes.RAST.CDS.4593) or (Vibrio_splendidus_S43_bc38__testmultiplegenomes.RAST.CDS.4594 or Vibrio_splendidus_S43_bc38__testmultiplegenomes.RAST.CDS.2690) or (Vibrio_splendidus_S43_bc38__testmultiplegenomes.RAST.CDS.2688 or Vibrio_splendidus_S43_bc38__testmultiplegenomes.RAST.CDS.4596) or (Vibrio_splendidus_S43_bc38__testmultiplegenomes.RAST.CDS.1319 or Vibrio_splendidus_S43_bc38__testmultiplegenomes.RAST.CDS.4291) or (Vibrio_splendidus_S43_bc38__testmultiplegenomes.RAST.CDS.4595 or Vibrio_splendidus_S43_bc38__testmultiplegenomes.RAST.CDS.2689) | -
R_rxn05147: D Glucose ABC transport | ATP [cytosol] + H2O [cytosol] + D-Glucose [extracellular space] → H+ [cytosol] + ADP [cytosol] + Phosphate [cytosol] + D-Glucose [cytosol] | several | 7.5.2.- | Vibrio_splendidus_S43_bc38__testmultiplegenomes.RAST.CDS.2389 | -
R_rxn05148: Heme transport via ABC system | ATP [cytosol] + H2O [cytosol] + Protoheme [extracellular space] → H+ [cytosol] + ADP [cytosol] + Phosphate [cytosol] + Protoheme [cytosol] | several | - | Vibrio_splendidus_S43_bc38__testmultiplegenomes.RAST.CDS.2417 or Vibrio_splendidus_S43_bc38__testmultiplegenomes.RAST.CDS.2416 or Vibrio_splendidus_S43_bc38__testmultiplegenomes.RAST.CDS.2418 or Vibrio_splendidus_S43_bc38__testmultiplegenomes.RAST.CDS.2415 | -
R_rxn05153: sulfate transporting ATPase | ATP [cytosol] + H2O [cytosol] + Sulfate [extracellular space] → H+ [cytosol] + ADP [cytosol] + Phosphate [cytosol] + Sulfate [cytosol] | several | 3.6.3.25 | Vibrio_splendidus_S43_bc38__testmultiplegenomes.RAST.CDS.810 | -
R_rxn05651: sulfate transport in via proton symport | H+ [extracellular space] + Sulfate [extracellular space] ⇌ H+ [cytosol] + Sulfate [cytosol] | several | 2.A.53.-.- | Vibrio_splendidus_S43_bc38__testmultiplegenomes.RAST.CDS.1975 or Vibrio_splendidus_S43_bc38__testmultiplegenomes.RAST.CDS.1014 | -
R_rxn05154: ATP phosphohydrolase polar amino acid importing | ATP [cytosol] + H2O [cytosol] + L-Arginine [extracellular space] → H+ [cytosol] + ADP [cytosol] + Phosphate [cytosol] + L-Arginine [cytosol] | several | 3.6.3.21, 3.A.1.3.- | Vibrio_splendidus_S43_bc38__testmultiplegenomes.RAST.CDS.1642 or Vibrio_splendidus_S43_bc38__testmultiplegenomes.RAST.CDS.1644 or Vibrio_splendidus_S43_bc38__testmultiplegenomes.RAST.CDS.1055 or Vibrio_splendidus_S43_bc38__testmultiplegenomes.RAST.CDS.1641 or Vibrio_splendidus_S43_bc38__testmultiplegenomes.RAST.CDS.1057 or Vibrio_splendidus_S43_bc38__testmultiplegenomes.RAST.CDS.1643 | -
R_rxn05303: TRANS RXNBWI 115637cemaizeexpARG | L-Arginine [extracellular space] + H+ [extracellular space] ⇌ H+ [cytosol] + L-Arginine [cytosol] | several | - | unknown gene | -
R_rxn08153: arginineornithine antiporter periplasm | L-Arginine [extracellular space] + Ornithine [cytosol] ⇌ Ornithine [extracellular space] + L-Arginine [cytosol] | several | - | Vibrio_splendidus_S43_bc38__testmultiplegenomes.RAST.CDS.4003 or Vibrio_splendidus_S43_bc38__testmultiplegenomes.RAST.CDS.178 | -
R_rxn05156: ornithine transport via ABC system | ATP [cytosol] + H2O [cytosol] + Ornithine [extracellular space] → H+ [cytosol] + ADP [cytosol] + Phosphate [cytosol] + Ornithine [cytosol] | several | 3.6.3.21 | (Vibrio_splendidus_S43_bc38__testmultiplegenomes.RAST.CDS.1056 or Vibrio_splendidus_S43_bc38__testmultiplegenomes.RAST.CDS.2339 or Vibrio_splendidus_S43_bc38__testmultiplegenomes.RAST.CDS.1195) or Vibrio_splendidus_S43_bc38__testmultiplegenomes.RAST.CDS.1055 or Vibrio_splendidus_S43_bc38__testmultiplegenomes.RAST.CDS.1057 or Vibrio_splendidus_S43_bc38__testmultiplegenomes.RAST.CDS.1058 | -
R_rxn05157: Urea ABC transport | ATP [cytosol] + H2O [cytosol] + Urea [extracellular space] → H+ [cytosol] + ADP [cytosol] + Phosphate [cytosol] + Urea [cytosol] | several | - | Vibrio_splendidus_S43_bc38__testmultiplegenomes.RAST.CDS.2645 or Vibrio_splendidus_S43_bc38__testmultiplegenomes.RAST.CDS.2648 or Vibrio_splendidus_S43_bc38__testmultiplegenomes.RAST.CDS.2644 or Vibrio_splendidus_S43_bc38__testmultiplegenomes.RAST.CDS.2643 or Vibrio_splendidus_S43_bc38__testmultiplegenomes.RAST.CDS.2646 | -
R_rxn05667: TRANS RXN4LZ 7041ce | Urea [extracellular space] ⇌ Urea [cytosol] | several | - | Vibrio_splendidus_S43_bc38__testmultiplegenomes.RAST.CDS.3901 | -
R_rxn05158: ATP phosphohydrolase glycerol 3 phosphate importing | ATP [cytosol] + H2O [cytosol] + Glycerol 3-phosphate [extracellular space] → H+ [cytosol] + ADP [cytosol] + Phosphate [cytosol] + Glycerol 3-phosphate [cytosol] | several | 3.6.3.20, 7.6.2.j | (Vibrio_splendidus_S43_bc38__testmultiplegenomes.RAST.CDS.3637 or Vibrio_splendidus_S43_bc38__testmultiplegenomes.RAST.CDS.3962) or (Vibrio_splendidus_S43_bc38__testmultiplegenomes.RAST.CDS.3959 or Vibrio_splendidus_S43_bc38__testmultiplegenomes.RAST.CDS.4052) or (Vibrio_splendidus_S43_bc38__testmultiplegenomes.RAST.CDS.3961 or Vibrio_splendidus_S43_bc38__testmultiplegenomes.RAST.CDS.4053) or Vibrio_splendidus_S43_bc38__testmultiplegenomes.RAST.CDS.3960 | -
R_rxn05578: TRANS RXNBWI 115531ce | Glycerol 3-phosphate [extracellular space] + H+ [extracellular space] ⇌ H+ [cytosol] + Glycerol 3-phosphate [cytosol] | several | - | Vibrio_splendidus_S43_bc38__testmultiplegenomes.RAST.CDS.1704 | -
R_rxn05160: monosaccharide transporting ATPase | ATP [cytosol] + H2O [cytosol] + D-Ribose [extracellular space] → H+ [cytosol] + ADP [cytosol] + Phosphate [cytosol] + D-Ribose [cytosol] | several | 3.6.3.17 | Vibrio_splendidus_S43_bc38__testmultiplegenomes.RAST.CDS.3655 or Vibrio_splendidus_S43_bc38__testmultiplegenomes.RAST.CDS.3656 or Vibrio_splendidus_S43_bc38__testmultiplegenomes.RAST.CDS.3653 or Vibrio_splendidus_S43_bc38__testmultiplegenomes.RAST.CDS.3654 | -
R_rxn05163: putrescine transport via ABC system | ATP [cytosol] + H2O [cytosol] + Putrescine [extracellular space] → H+ [cytosol] + ADP [cytosol] + Phosphate [cytosol] + Putrescine [cytosol] | several | 3.6.3.31 | Vibrio_splendidus_S43_bc38__testmultiplegenomes.RAST.CDS.1561 or (Vibrio_splendidus_S43_bc38__testmultiplegenomes.RAST.CDS.1563 or Vibrio_splendidus_S43_bc38__testmultiplegenomes.RAST.CDS.1562) or (Vibrio_splendidus_S43_bc38__testmultiplegenomes.RAST.CDS.1559 or Vibrio_splendidus_S43_bc38__testmultiplegenomes.RAST.CDS.4314) or Vibrio_splendidus_S43_bc38__testmultiplegenomes.RAST.CDS.1560 | -
R_rxn05687: Transport of putrescine extracellular | H+ [extracellular space] + Putrescine [extracellular space] ⇌ H+ [cytosol] + Putrescine [cytosol] | several | - | unknown gene | -
R_rxn05164: ATP phosphohydrolase polar amino acid importing | ATP [cytosol] + H2O [cytosol] + L-Histidine [extracellular space] → H+ [cytosol] + ADP [cytosol] + Phosphate [cytosol] + L-Histidine [cytosol] | several | 3.6.3.21 | (Vibrio_splendidus_S43_bc38__testmultiplegenomes.RAST.CDS.1056 or Vibrio_splendidus_S43_bc38__testmultiplegenomes.RAST.CDS.2339 or Vibrio_splendidus_S43_bc38__testmultiplegenomes.RAST.CDS.1195) or Vibrio_splendidus_S43_bc38__testmultiplegenomes.RAST.CDS.1058 | -
R_rxn05299: TRANS RXNBWI 115637cemaizeexpHIS | H+ [extracellular space] + L-Histidine [extracellular space] ⇌ H+ [cytosol] + L-Histidine [cytosol] | several | - | unknown gene | -
R_rxn05170: TRANS RXNAVI 26732cebrachyexpCPD 3609 | ATP [cytosol] + H2O [cytosol] + Maltose [extracellular space] → H+ [cytosol] + ADP [cytosol] + Phosphate [cytosol] + Maltose [cytosol] | several | 3.6.3.18, 3.6.3.19, 3.A.1.1.- | Vibrio_splendidus_S43_bc38__testmultiplegenomes.RAST.CDS.4608 or (Vibrio_splendidus_S43_bc38__testmultiplegenomes.RAST.CDS.629 or Vibrio_splendidus_S43_bc38__testmultiplegenomes.RAST.CDS.2390 or Vibrio_splendidus_S43_bc38__testmultiplegenomes.RAST.CDS.4315 or Vibrio_splendidus_S43_bc38__testmultiplegenomes.RAST.CDS.4180 or Vibrio_splendidus_S43_bc38__testmultiplegenomes.RAST.CDS.3640) or (Vibrio_splendidus_S43_bc38__testmultiplegenomes.RAST.CDS.4547 or Vibrio_splendidus_S43_bc38__testmultiplegenomes.RAST.CDS.691) or (Vibrio_splendidus_S43_bc38__testmultiplegenomes.RAST.CDS.1990 or Vibrio_splendidus_S43_bc38__testmultiplegenomes.RAST.CDS.1079) or Vibrio_splendidus_S43_bc38__testmultiplegenomes.RAST.CDS.4609 or (Vibrio_splendidus_S43_bc38__testmultiplegenomes.RAST.CDS.4181 or Vibrio_splendidus_S43_bc38__testmultiplegenomes.RAST.CDS.628 or Vibrio_splendidus_S43_bc38__testmultiplegenomes.RAST.CDS.2391 or Vibrio_splendidus_S43_bc38__testmultiplegenomes.RAST.CDS.4316) or (Vibrio_splendidus_S43_bc38__testmultiplegenomes.RAST.CDS.627 or Vibrio_splendidus_S43_bc38__testmultiplegenomes.RAST.CDS.4049 or Vibrio_splendidus_S43_bc38__testmultiplegenomes.RAST.CDS.4607) or Vibrio_splendidus_S43_bc38__testmultiplegenomes.RAST.CDS.4610 | -
R_rxn05174: nickel transport via ABC system | ATP [cytosol] + H2O [cytosol] + Nickel [extracellular space] → H+ [cytosol] + ADP [cytosol] + Phosphate [cytosol] + Nickel [cytosol] | several | 3.6.3.24, 7.2.2.i | Vibrio_splendidus_S43_bc38__testmultiplegenomes.RAST.CDS.4166 or Vibrio_splendidus_S43_bc38__testmultiplegenomes.RAST.CDS.4195 or (Vibrio_splendidus_S43_bc38__testmultiplegenomes.RAST.CDS.4195 or Vibrio_splendidus_S43_bc38__testmultiplegenomes.RAST.CDS.3198) | -
R_rxn05177: thiamine transport via ABC system | ATP [cytosol] + H2O [cytosol] + Thiamin [extracellular space] → H+ [cytosol] + ADP [cytosol] + Phosphate [cytosol] + Thiamin [cytosol] | several | 7.6.2.p | Vibrio_splendidus_S43_bc38__testmultiplegenomes.RAST.CDS.331 and Vibrio_splendidus_S43_bc38__testmultiplegenomes.RAST.CDS.330 and Vibrio_splendidus_S43_bc38__testmultiplegenomes.RAST.CDS.332 | -
R_rxn09657: Thiamine transporter | H+ [extracellular space] + Thiamin [extracellular space] ⇌ H+ [cytosol] + Thiamin [cytosol] | several | - | unknown gene | -
R_rxn05181: Glycine betaine transport via ABC system | ATP [cytosol] + H2O [cytosol] + Glycine betaine [extracellular space] → H+ [cytosol] + ADP [cytosol] + Phosphate [cytosol] + Glycine betaine [cytosol] | several | 3.A.1.12.- | (Vibrio_splendidus_S43_bc38__testmultiplegenomes.RAST.CDS.4764 or Vibrio_splendidus_S43_bc38__testmultiplegenomes.RAST.CDS.2086 or Vibrio_splendidus_S43_bc38__testmultiplegenomes.RAST.CDS.1605) or (Vibrio_splendidus_S43_bc38__testmultiplegenomes.RAST.CDS.1608 or Vibrio_splendidus_S43_bc38__testmultiplegenomes.RAST.CDS.2088) or (Vibrio_splendidus_S43_bc38__testmultiplegenomes.RAST.CDS.1606 or Vibrio_splendidus_S43_bc38__testmultiplegenomes.RAST.CDS.1607 or Vibrio_splendidus_S43_bc38__testmultiplegenomes.RAST.CDS.2087) | -
R_rxn05579: Glycine betaine transport via proton symport reversible | Glycine betaine [extracellular space] + H+ [extracellular space] ⇌ H+ [cytosol] + Glycine betaine [cytosol] | several | 2.A.1.6.- | Vibrio_splendidus_S43_bc38__testmultiplegenomes.RAST.CDS.4958 or Vibrio_splendidus_S43_bc38__testmultiplegenomes.RAST.CDS.3610 or Vibrio_splendidus_S43_bc38__testmultiplegenomes.RAST.CDS.926 | -
R_rxn05183: D methionine transport via ABC system | ATP [cytosol] + H2O [cytosol] + D-Methionine [extracellular space] → H+ [cytosol] + ADP [cytosol] + Phosphate [cytosol] + D-Methionine [cytosol] | several | 7.4.2.j | (Vibrio_splendidus_S43_bc38__testmultiplegenomes.RAST.CDS.692 or Vibrio_splendidus_S43_bc38__testmultiplegenomes.RAST.CDS.1900) and Vibrio_splendidus_S43_bc38__testmultiplegenomes.RAST.CDS.693 and (Vibrio_splendidus_S43_bc38__testmultiplegenomes.RAST.CDS.4507 or Vibrio_splendidus_S43_bc38__testmultiplegenomes.RAST.CDS.4509) | -
R_rxn05187: Vitamin ABC transport | ATP [cytosol] + H2O [cytosol] + cbl3 [extracellular space] → H+ [cytosol] + ADP [cytosol] + Phosphate [cytosol] + cbl3 [cytosol] | several | - | Vibrio_splendidus_S43_bc38__testmultiplegenomes.RAST.CDS.2784 or Vibrio_splendidus_S43_bc38__testmultiplegenomes.RAST.CDS.1795 or Vibrio_splendidus_S43_bc38__testmultiplegenomes.RAST.CDS.1794 | -
R_rxn05188: ferrichrome transport via ABC system | ATP [cytosol] + H2O [cytosol] + Ferrichrome [extracellular space] → H+ [cytosol] + ADP [cytosol] + Phosphate [cytosol] + Ferrichrome [cytosol] | several | - | Vibrio_splendidus_S43_bc38__testmultiplegenomes.RAST.CDS.4777 or Vibrio_splendidus_S43_bc38__testmultiplegenomes.RAST.CDS.4778 or (Vibrio_splendidus_S43_bc38__testmultiplegenomes.RAST.CDS.1709 and Vibrio_splendidus_S43_bc38__testmultiplegenomes.RAST.CDS.1711 and Vibrio_splendidus_S43_bc38__testmultiplegenomes.RAST.CDS.1710) or Vibrio_splendidus_S43_bc38__testmultiplegenomes.RAST.CDS.4776 or Vibrio_splendidus_S43_bc38__testmultiplegenomes.RAST.CDS.4775 | -
R_rxn05195: ATP phosphohydrolase ferric ion transporting | ATP [cytosol] + H2O [cytosol] + Iron (Fe3+) [extracellular space] → H+ [cytosol] + ADP [cytosol] + Phosphate [cytosol] + Iron (Fe3+) [cytosol] | several | 3.6.3.30, 7.2.2.e | unknown gene | -
R_rxn05197: Uracil permease | H+ [extracellular space] + Uracil [extracellular space] ⇌ H+ [cytosol] + Uracil [cytosol] | several | 2.A.40.-.- | Vibrio_splendidus_S43_bc38__testmultiplegenomes.RAST.CDS.761 or Vibrio_splendidus_S43_bc38__testmultiplegenomes.RAST.CDS.761 | -
R_rxn05198: Transport of cytidine extracellular | Cytidine [extracellular space] + H+ [extracellular space] ⇌ H+ [cytosol] + Cytidine [cytosol] | several | - | Vibrio_splendidus_S43_bc38__testmultiplegenomes.RAST.CDS.587 | -
R_rxn05199: Uridine permease | H+ [extracellular space] + Uridine [extracellular space] ⇌ H+ [cytosol] + Uridine [cytosol] | several | - | Vibrio_splendidus_S43_bc38__testmultiplegenomes.RAST.CDS.587 | -
R_rxn05200: Transport of thymidine extracellular | H+ [extracellular space] + Thymidine [extracellular space] ⇌ H+ [cytosol] + Thymidine [cytosol] | several | - | Vibrio_splendidus_S43_bc38__testmultiplegenomes.RAST.CDS.587 | -
R_rxn05202: TRANS RXN 206ce | H+ [extracellular space] + Xanthine [extracellular space] ⇌ H+ [cytosol] + Xanthine [cytosol] | several | 2.A.40.-.- | Vibrio_splendidus_S43_bc38__testmultiplegenomes.RAST.CDS.4111 or Vibrio_splendidus_S43_bc38__testmultiplegenomes.RAST.CDS.2295 | -
R_rxn05205: Transport of deoxycytidine extracellular | Deoxycytidine [extracellular space] + H+ [extracellular space] ⇌ H+ [cytosol] + Deoxycytidine [cytosol] | several | - | Vibrio_splendidus_S43_bc38__testmultiplegenomes.RAST.CDS.587 or (Vibrio_splendidus_S43_bc38__testmultiplegenomes.RAST.CDS.890 or Vibrio_splendidus_S43_bc38__testmultiplegenomes.RAST.CDS.3922) | -
R_rxn05209: TRANS RXNBWI 115525cemaizeexpNA plus | 2 H+ [cytosol] + Sodium [extracellular space] ⇌ 2 H+ [extracellular space] + Sodium [cytosol] | several | - | Vibrio_splendidus_S43_bc38__testmultiplegenomes.RAST.CDS.1587 or (Vibrio_splendidus_S43_bc38__testmultiplegenomes.RAST.CDS.791 or Vibrio_splendidus_S43_bc38__testmultiplegenomes.RAST.CDS.770 or Vibrio_splendidus_S43_bc38__testmultiplegenomes.RAST.CDS.786) or Vibrio_splendidus_S43_bc38__testmultiplegenomes.RAST.CDS.25 or Vibrio_splendidus_S43_bc38__testmultiplegenomes.RAST.CDS.2627 or Vibrio_splendidus_S43_bc38__testmultiplegenomes.RAST.CDS.2627 or Vibrio_splendidus_S43_bc38__testmultiplegenomes.RAST.CDS.2857 or Vibrio_splendidus_S43_bc38__testmultiplegenomes.RAST.CDS.2014 or Vibrio_splendidus_S43_bc38__testmultiplegenomes.RAST.CDS.2416 or Vibrio_splendidus_S43_bc38__testmultiplegenomes.RAST.CDS.2418 or Vibrio_splendidus_S43_bc38__testmultiplegenomes.RAST.CDS.2415 or Vibrio_splendidus_S43_bc38__testmultiplegenomes.RAST.CDS.2417 or Vibrio_splendidus_S43_bc38__testmultiplegenomes.RAST.CDS.2806 or Vibrio_splendidus_S43_bc38__testmultiplegenomes.RAST.CDS.891 or Vibrio_splendidus_S43_bc38__testmultiplegenomes.RAST.CDS.3709 | -
R_rxn05215: Alanine Sodium symporter | L-Alanine [extracellular space] + Sodium [extracellular space] → L-Alanine [cytosol] + Sodium [cytosol] | several | - | Vibrio_splendidus_S43_bc38__testmultiplegenomes.RAST.CDS.1431 or Vibrio_splendidus_S43_bc38__testmultiplegenomes.RAST.CDS.2760 | -
R_rxn05496: TRANS RXNBWI 115637cemaizeexpL ALPHA ALANINE | L-Alanine [extracellular space] + H+ [extracellular space] ⇌ H+ [cytosol] + L-Alanine [cytosol] | several | - | Vibrio_splendidus_S43_bc38__testmultiplegenomes.RAST.CDS.2760 or Vibrio_splendidus_S43_bc38__testmultiplegenomes.RAST.CDS.1431 | -
R_rxn05217: TRANS RXNBWI 115637cemaizeexpL ASPARTATE | L-Aspartate [extracellular space] + H+ [extracellular space] ⇌ H+ [cytosol] + L-Aspartate [cytosol] | several | - | Vibrio_splendidus_S43_bc38__testmultiplegenomes.RAST.CDS.2608 or Vibrio_splendidus_S43_bc38__testmultiplegenomes.RAST.CDS.1199 or Vibrio_splendidus_S43_bc38__testmultiplegenomes.RAST.CDS.3333 | -
R_rxn05226: D glucose transport via PEP Pyr PTS | D-Glucose [extracellular space] + Phosphoenolpyruvate [cytosol] → Pyruvate [cytosol] + D-Glucose 6-phosphate [cytosol] | several | - | Vibrio_splendidus_S43_bc38__testmultiplegenomes.RAST.CDS.807 or Vibrio_splendidus_S43_bc38__testmultiplegenomes.RAST.CDS.806 or Vibrio_splendidus_S43_bc38__testmultiplegenomes.RAST.CDS.1031 or (Vibrio_splendidus_S43_bc38__testmultiplegenomes.RAST.CDS.3927 or Vibrio_splendidus_S43_bc38__testmultiplegenomes.RAST.CDS.3446) or Vibrio_splendidus_S43_bc38__testmultiplegenomes.RAST.CDS.808 or Vibrio_splendidus_S43_bc38__testmultiplegenomes.RAST.CDS.1031 | -
R_rxn05563: Glucose 6 phosphate transport via phosphate antiport | 2 Phosphate [cytosol] + D-Glucose 6-phosphate [extracellular space] ⇌ 2 Phosphate [extracellular space] + D-Glucose 6-phosphate [cytosol] | several | - | Vibrio_splendidus_S43_bc38__testmultiplegenomes.RAST.CDS.4211 | -
R_rxn05255: folate transport via proton simport | Folate [extracellular space] + H+ [extracellular space] ⇌ H+ [cytosol] + Folate [cytosol] | several | - | unknown gene | -
R_rxn05300: TRANS RXNBWI 115637cemaizeexpTHR | H+ [extracellular space] + L-Threonine [extracellular space] ⇌ H+ [cytosol] + L-Threonine [cytosol] | several | - | unknown gene | -
R_rxn05301: TRANS RXNBWI 115637cemaizeexpTYR | H+ [extracellular space] + L-Tyrosine [extracellular space] ⇌ H+ [cytosol] + L-Tyrosine [cytosol] | several | 2.A.3.1.- | Vibrio_splendidus_S43_bc38__testmultiplegenomes.RAST.CDS.4031 or Vibrio_splendidus_S43_bc38__testmultiplegenomes.RAST.CDS.1965 or Vibrio_splendidus_S43_bc38__testmultiplegenomes.RAST.CDS.3492 | -
R_rxn05306: TRANS RXNBWI 115637cemaizeexpPHE | H+ [extracellular space] + L-Phenylalanine [extracellular space] ⇌ H+ [cytosol] + L-Phenylalanine [cytosol] | several | 2.A.3.1.- | unknown gene | -
R_rxn05307: TRANS RXNBWI 115637cemaizeexpSER | H+ [extracellular space] + L-Serine [extracellular space] ⇌ H+ [cytosol] + L-Serine [cytosol] | several | 2.A.42.-.- | Vibrio_splendidus_S43_bc38__testmultiplegenomes.RAST.CDS.1963 | -
R_rxn05308: Pantothenate reversible transport via proton symport | H+ [extracellular space] + pnto_R [extracellular space] ⇌ H+ [cytosol] + pnto_R [cytosol] | several | - | unknown gene | -
R_rxn05310: Nicotinate transport Plasma membrane | Nicotinate [extracellular space] ⇌ Nicotinate [cytosol] | several | - | unknown gene | -
R_rxn05312: Inorganic phosphate transporter | H+ [cytosol] + Phosphate [cytosol] → H+ [extracellular space] + Phosphate [extracellular space] | several | 2.A.20.-.- | Vibrio_splendidus_S43_bc38__testmultiplegenomes.RAST.CDS.2839 | -
R_rxn05313: phosphate transport inout via three Na plus symporter | 3 Sodium [extracellular space] + Phosphate [extracellular space] → Phosphate [cytosol] + 3 Sodium [cytosol] | several | 2.A.58.-.- | Vibrio_splendidus_S43_bc38__testmultiplegenomes.RAST.CDS.2738 | -
R_rxn05316: TRANS RXNBWI 115572cemaizeexpINOSINE | H+ [extracellular space] + Inosine [extracellular space] ⇌ H+ [cytosol] + Inosine [cytosol] | several | - | Vibrio_splendidus_S43_bc38__testmultiplegenomes.RAST.CDS.587 | -
R_rxn05317: Transport of deoxyadenosine extracellular | Deoxyadenosine [extracellular space] + H+ [extracellular space] ⇌ H+ [cytosol] + Deoxyadenosine [cytosol] | several | - | Vibrio_splendidus_S43_bc38__testmultiplegenomes.RAST.CDS.587 | -
R_rxn05318: TRANS RXN 203ce | Adenosine [extracellular space] + H+ [extracellular space] ⇌ H+ [cytosol] + Adenosine [cytosol] | several | - | Vibrio_splendidus_S43_bc38__testmultiplegenomes.RAST.CDS.587 | -
R_rxn05319: TRANS RXNBWI 115401cemaizeexpOH | H2O [extracellular space] ⇌ H2O [cytosol] | several | - | Vibrio_splendidus_S43_bc38__testmultiplegenomes.RAST.CDS.920 | -
R_rxn05466: TRANS RXN 173ce | Ammonium [extracellular space] ⇌ Ammonium [cytosol] | several | - | Vibrio_splendidus_S43_bc38__testmultiplegenomes.RAST.CDS.531 or Vibrio_splendidus_S43_bc38__testmultiplegenomes.RAST.CDS.1566 | -
R_rxn05467: CO2 transporter via diffusion | CO2 [extracellular space] ⇌ CO2 [cytosol] | several | - | unknown gene | -
R_rxn05468: TRANS RXNAVI 26568ce | O2 [extracellular space] → O2 [cytosol] | several | - | unknown gene | -
R_rxn05488: acetate reversible transport via proton symport | Acetate [extracellular space] + H+ [extracellular space] ⇌ H+ [cytosol] + Acetate [cytosol] | several | 2.A.1.13.- | Vibrio_splendidus_S43_bc38__testmultiplegenomes.RAST.CDS.2626 | -
R_rxn05494: D alanine transport via proton symport | D-Alanine [extracellular space] + H+ [extracellular space] ⇌ H+ [cytosol] + D-Alanine [cytosol] | several | 2.A.3.1.- | Vibrio_splendidus_S43_bc38__testmultiplegenomes.RAST.CDS.1431 or Vibrio_splendidus_S43_bc38__testmultiplegenomes.RAST.CDS.2760 | -
R_rxn05508: TRANS RXNBWI 115637cemaizeexpASN | L-Asparagine [extracellular space] + H+ [extracellular space] ⇌ H+ [cytosol] + L-Asparagine [cytosol] | several | - | unknown gene | -
R_rxn05514: calcium transport inout via proton antiporter | H+ [extracellular space] + Calcium [cytosol] ⇌ H+ [cytosol] + Calcium [extracellular space] | several | 2.A.19.-.- | Vibrio_splendidus_S43_bc38__testmultiplegenomes.RAST.CDS.346 | -
R_rxn05516: Cadmium translocating P type ATPase | ATP [cytosol] + H2O [cytosol] + Cadmium [cytosol] → H+ [cytosol] + ADP [cytosol] + Phosphate [cytosol] + Cadmium [extracellular space] | several | 3.6.3.3, 3.6.3.46, 3.A.3.-.- | Vibrio_splendidus_S43_bc38__testmultiplegenomes.RAST.CDS.2499 or Vibrio_splendidus_S43_bc38__testmultiplegenomes.RAST.CDS.2210 | -
R_rxn05517: cadminum transport out via antiport | H+ [extracellular space] + Potassium [extracellular space] + Cadmium [cytosol] ⇌ H+ [cytosol] + Cadmium [extracellular space] + Potassium [cytosol] | several | - | Vibrio_splendidus_S43_bc38__testmultiplegenomes.RAST.CDS.1738 | -
R_rxn05206: TRANS RXN 187ce | Potassium [cytosol] → Potassium [extracellular space] | several | 1.A.1.-.- | Vibrio_splendidus_S43_bc38__testmultiplegenomes.RAST.CDS.4723 or Vibrio_splendidus_S43_bc38__testmultiplegenomes.RAST.CDS.1580 | -
R_rxn05315: ZN2t4 | H+ [extracellular space] + Potassium [extracellular space] + Zinc [cytosol] ⇌ H+ [cytosol] + Zinc [extracellular space] + Potassium [cytosol] | several | - | Vibrio_splendidus_S43_bc38__testmultiplegenomes.RAST.CDS.1738 | -
R_rxn05595: TRANS RXN 3ce | H+ [extracellular space] + Potassium [extracellular space] ⇌ H+ [cytosol] + Potassium [cytosol] | several | 2.A.37.-.- | Vibrio_splendidus_S43_bc38__testmultiplegenomes.RAST.CDS.3224 or (Vibrio_splendidus_S43_bc38__testmultiplegenomes.RAST.CDS.3226 or Vibrio_splendidus_S43_bc38__testmultiplegenomes.RAST.CDS.3225 or Vibrio_splendidus_S43_bc38__testmultiplegenomes.RAST.CDS.20) | -
R_rxn05596: TRANS RXNBWI 115525cemaizeexpK plus | H+ [extracellular space] + Potassium [cytosol] → H+ [cytosol] + Potassium [extracellular space] | several | 2.A.37.-.- | Vibrio_splendidus_S43_bc38__testmultiplegenomes.RAST.CDS.251 | -
R_rxn05150: zinc transport via ABC system | ATP [cytosol] + H2O [cytosol] + Zinc [extracellular space] → H+ [cytosol] + ADP [cytosol] + Phosphate [cytosol] + Zinc [cytosol] | several | 3.A.1.15.-, 7.2.2.s | (Vibrio_splendidus_S43_bc38__testmultiplegenomes.RAST.CDS.318 or Vibrio_splendidus_S43_bc38__testmultiplegenomes.RAST.CDS.867) or Vibrio_splendidus_S43_bc38__testmultiplegenomes.RAST.CDS.865 or Vibrio_splendidus_S43_bc38__testmultiplegenomes.RAST.CDS.866 | -
R_rxn05527: TRANS RXN 199ce | Cytosine [extracellular space] + H+ [extracellular space] ⇌ H+ [cytosol] + Cytosine [cytosol] | several | - | Vibrio_splendidus_S43_bc38__testmultiplegenomes.RAST.CDS.3905 | -
R_rxn05533: oligopeptide transporting ATPase | ATP [cytosol] + H2O [cytosol] + alaasp [extracellular space] → H+ [cytosol] + ADP [cytosol] + Phosphate [cytosol] + alaasp [cytosol] | several | 3.6.3.23, 3.A.1.5.- | Vibrio_splendidus_S43_bc38__testmultiplegenomes.RAST.CDS.4452 | -
R_rxn05534: Dipeptide transport via ABC system gly glu | ATP [cytosol] + H2O [cytosol] + L glycinylglutamate [extracellular space] → H+ [cytosol] + ADP [cytosol] + Phosphate [cytosol] + L glycinylglutamate [cytosol] | several | - | Vibrio_splendidus_S43_bc38__testmultiplegenomes.RAST.CDS.4452 | -
R_rxn05535: oligopeptide transporting ATPase | ATP [cytosol] + H2O [cytosol] + L Glycinylmethionine [extracellular space] → H+ [cytosol] + ADP [cytosol] + Phosphate [cytosol] + L Glycinylmethionine [cytosol] | several | 3.6.3.23, 3.A.1.5.- | Vibrio_splendidus_S43_bc38__testmultiplegenomes.RAST.CDS.4452 | -
R_rxn05536: Dipeptide transport via ABC system met ala | ATP [cytosol] + H2O [cytosol] + metala [extracellular space] → H+ [cytosol] + ADP [cytosol] + Phosphate [cytosol] + metala [cytosol] | several | - | Vibrio_splendidus_S43_bc38__testmultiplegenomes.RAST.CDS.4452 | -
R_rxn05537: oligopeptide transporting ATPase | ATP [cytosol] + H2O [cytosol] + glyasp [extracellular space] → H+ [cytosol] + ADP [cytosol] + Phosphate [cytosol] + glyasp [cytosol] | several | 3.6.3.23 | Vibrio_splendidus_S43_bc38__testmultiplegenomes.RAST.CDS.4452 | -